Organism: Atlanticothrix silvestris CENA357. Proteins placed by automatic annotation (unreviewed entries).

Other members. Genes: I8751_21025 (A0A8J7HGW3)

Pathway: protein glycosylation (protein modification) in Atlanticothrix silvestris CENA357.
